Glycerophospholipid metabolism in Segniliparus rotundus DSM 44985

Class: Membrane lipid metabolism. Proteins placed by automatic annotation (unreviewed entries).

Member: glycerol-3-phosphate dehydrogenase [NAD(P)(+)] (EC 1.1.1.94); glycerol-3-phosphate dehydrogenase (NAD(+)) (EC 1.1.1.8). Genes: gpsA (Srot_0989, D6ZET8)
  sn-glycerol 3-phosphate + NAD(+) = dihydroxyacetone phosphate + NADH + H(+) [RHEA:11092]
  sn-glycerol 3-phosphate + NADP(+) = dihydroxyacetone phosphate + NADPH + H(+) [RHEA:11096]
